Organism: Cucumis sativus L.
Source: MapMan bin assignment (PLAZA 5.0)

Genes assigned to this bin (2):
- CsaV3_1G043090
- CsaV3_6G014620

MapMan bin: Chromatin organisation > nucleosome remodeling > ISWI chromatin remodeling complexes > ISWI-CDM complex > component DDP
Identifier: 12.4.2.2.1
Parent bin: Chromatin organisation > nucleosome remodeling > ISWI chromatin remodeling complexes > ISWI-CDM complex
